One subsystem of EMBL GEMs Magnetospirillum magneticum AMB 1, a genome-scale metabolic model of Magnetospirillum magneticum AMB 1: 3 reactions and 3 genes.
The model file names no subsystems; reactions are grouped by the subsystem or pathway that their identifiers have in BiGG, VMH, KEGG or MetaCyc, so a group may be only a fragment of its pathway.

reaction | equation | compartment | EC | gene rule | PMID
DCMP deaminase | DCMP + H+ + H2O <-> DUMP + Ammonium | cytosol | 3.5.4.12 | WP_011385077.1 | -
DCTP deaminase | CTP + H+ + H2O -> Ammonium + UTP | cytosol | 3.5.4.13 | WP_011383937.1 | -
Uridine kinase (ITP:Uridine) | ITP + Uridine -> H+ + IDP + UMP | cytosol | 2.7.1.48 | WP_011385075.1 | -

Subsystem: Pyrimidine metabolism